Glyoxylate and dicarboxylate metabolism - Actinomyces timonensis
KEGG pathway atin00630
Organism: Actinomyces timonensis (Prokaryotes > Bacteria > Actinomycetota > Actinomyces)
Derived from the reference map by orthology, which does not show that the pathway is active here.
Only part of this genome's gene assignments is listed here.
Class: Metabolism > Carbohydrate metabolism

## Reactions
- Glycine => Ammonia. Glycine + Tetrahydrofolate + NAD+ <=> 5,10-Methylenetetrahydrofolate + Ammonia + CO2 + NADH + H+ (R01221, EC 1.4.1.27). Catalysed by dihydrolipoyl dehydrogenase: lpdA (ABXS69_06635).
- N-Formylderivatives => Formate. 10-Formyltetrahydrofolate + H2O <=> Formate + Tetrahydrofolate (R00944, EC 3.5.1.10). Catalysed by formyltetrahydrofolate deformylase: purU (ABXS69_03820).
